Organism: Rhizobacter terrae. Proteins placed by automatic annotation (unreviewed entries).

Sub-pathway: dimethylallyl diphosphate from (2E)-4-hydroxy-3-methylbutenyl diphosphate
Step 1 of 1: 4-hydroxy-3-methylbut-2-enyl diphosphate reductase (EC 1.17.7.4). Genes: ispH (DZC73_03985, A0A3N7J5W1)
  isopentenyl diphosphate + 2 oxidized [2Fe-2S]-[ferredoxin] + H2O = (2E)-4-hydroxy-3-methylbut-2-enyl diphosphate + 2 reduced [2Fe-2S]-[ferredoxin] + 2 H(+) [RHEA:24488]
  dimethylallyl diphosphate + 2 oxidized [2Fe-2S]-[ferredoxin] + H2O = (2E)-4-hydroxy-3-methylbut-2-enyl diphosphate + 2 reduced [2Fe-2S]-[ferredoxin] + 2 H(+) [RHEA:24825]

Pathway: dimethylallyl diphosphate biosynthesis (isoprenoid biosynthesis) in Rhizobacter terrae.
